N-acetylneuraminate degradation in Proteiniborus ethanoligenes

Class: Amino-sugar metabolism. Proteins placed by automatic annotation (unreviewed entries).

Sub-pathway: D-fructose 6-phosphate from N-acetylneuraminate
Step 5 of 5: glucosamine-6-phosphate deaminase (EC 3.5.99.6). Genes: nagB (SAMN05660462_00677, A0A1H3M047)
  alpha-D-glucosamine 6-phosphate + H2O = beta-D-fructose 6-phosphate + NH4(+) [RHEA:12172]
